Organism: Lotus japonicus
Source: MapMan bin assignment (MapMan store resource 543)

Genes assigned to this bin (4):
lotjagi4g1v0442500, lotjagi4g1v0442300, lotjagi2g1v0230300, lotjagi4g1v0442700_lc

MapMan bin: Vesicle trafficking > endocytic trafficking > ESCRT-mediated sorting > ESCRT-III complex > component VPS32/SNF7
Identifier: 22.3.1.3.2
Parent bin: Vesicle trafficking > endocytic trafficking > ESCRT-mediated sorting > ESCRT-III complex
